One subsystem of Haecon_GEMv07 (haecon-GEM), a genome-scale metabolic model of Haemonchus contortus: 10 reactions and 6 genes.

reaction | equation | compartment | EC | gene rule | PMID
superoxide:superoxide oxidoreductase | 2 H+ + 2 O2- → H2O2 + O2 | cytosol | - | V3C99_004437 or V3C99_004864 or V3C99_012721 | 17603022, 6240978, 7876265
hydrogen-peroxide:hydrogen-peroxide oxidoreductase | 2 H2O2 → 2 H2O + O2 | cytosol | - | V3C99_013368 or V3C99_013370 or V3C99_013371 | 12054464, 1657986
hydrogen-peroxide:hydrogen-peroxide oxidoreductase | 2 H2O2 → 2 H2O + O2 | mitochondria | - | V3C99_013368 or V3C99_013370 or V3C99_013371 | 12054464, 1657986
bilirubin-glucuronoside:bilirubin-glucuronoside D-glucuronosyltransferase | bilirubin + bilirubin-bisglucuronoside → 2 bilirubin-monoglucuronoside | endoplasmic reticulum | - | - | -
MAR06608 | hydroxide ⇌ hydroxyl radical | cytosol | - | - | -
superoxide:superoxide oxidoreductase | 2 H+ + 2 O2- → H2O2 + O2 | extracellular | - | V3C99_012721 | -
superoxide:superoxide oxidoreductase | 2 H+ + 2 O2- → H2O2 + O2 | mitochondria | - | V3C99_004437 or V3C99_004864 | -
superoxide:superoxide oxidoreductase | 2 H+ + 2 O2- → H2O2 + O2 | nucleus | - | V3C99_012721 | -
superoxide:superoxide oxidoreductase | 2 H+ + 2 O2- → FAD + FADH2 | peroxisome | - | V3C99_012721 | -
Catalase | 2 H2O2 → 2 H2O + O2 | endoplasmic reticulum | - | - | -

Genes: V3C99_004437, V3C99_004864, V3C99_012721, V3C99_013368, V3C99_013370, V3C99_013371

Subsystem: ROS detoxification